16S rRNA modification in Novibacillus thermophilus SG-1

Genome GCF_002005165.1 (Bacilli); 11 of 16 orthologous groups present.

- RsmA, 16S rRNA A1518 and A1519 N6-dimethyltransferase RsmA/KsgA/DIM1 (COG0030; EC 2.1.1.182): B0W44_RS00225 (WP_077718269.1, 292 aa), B0W44_RS01260 (WP_077718434.1, 276 aa), B0W44_RS01560 (WP_077718485.1, 213 aa)
  adenosine(1518)/adenosine(1519) in 16S rRNA + 4 S-adenosyl-L-methionine = N(6)-dimethyladenosine(1518)/N(6)-dimethyladenosine(1519) in 16S rRNA + 4 S-adenosyl-L-homocysteine + 4 H(+)
- RsmB, 16S rRNA C967 or C1407 C5-methylase, RsmB/RsmF family (COG0144; EC 2.1.1.176): B0W44_RS04400 (WP_077718945.1, 464 aa), B0W44_RS06940 (WP_077719423.1, 450 aa)
  cytidine(967) in 16S rRNA + S-adenosyl-L-methionine = 5-methylcytidine(967) in 16S rRNA + S-adenosyl-L-homocysteine + H(+)
- RsmC, 16S rRNA G1207 or 23S rRNA G1835 methylase RsmC/RlmG (COG2813; EC 2.1.1.172;EC 2.1.1.174): B0W44_RS00635 (WP_077718339.1, 198 aa)
  guanosine(1207) in 16S rRNA + S-adenosyl-L-methionine = N(2)-methylguanosine(1207) in 16S rRNA + S-adenosyl-L-homocysteine + H(+); guanosine(1835) in 23S rRNA + S-adenosyl-L-methionine = N(2)-methylguanosine(1835) in 23S rRNA + S-adenosyl-L-homocysteine + H(+)
- RsmD, 16S rRNA G966 N2-methylase RsmD (COG0742; EC 2.1.1.171): B0W44_RS07015 (WP_077719438.1, 188 aa)
  guanosine(966) in 16S rRNA + S-adenosyl-L-methionine = N(2)-methylguanosine(966) in 16S rRNA + S-adenosyl-L-homocysteine + H(+)
- RsmE, 16S rRNA U1498 N3-methylase RsmE (COG1385; EC 2.1.1.193): B0W44_RS05655 (WP_077719165.1, 250 aa)
  uridine(1498) in 16S rRNA + S-adenosyl-L-methionine = N(3)-methyluridine(1498) in 16S rRNA + S-adenosyl-L-homocysteine + H(+)
- RsmG, 16S rRNA G527 N7-methylase RsmG (COG0357; EC 2.1.1.170): B0W44_RS17620 (WP_077721166.1, 242 aa)
  guanosine(527) in 16S rRNA + S-adenosyl-L-methionine = N(7)-methylguanosine(527) in 16S rRNA + S-adenosyl-L-homocysteine
- RmsH, 16S rRNA C1402 N4-methylase RsmH (COG0275; EC 2.1.1.199): B0W44_RS06635 (WP_077719373.1, 315 aa)
  cytidine(1402) in 16S rRNA + S-adenosyl-L-methionine = N(4)-methylcytidine(1402) in 16S rRNA + S-adenosyl-L-homocysteine + H(+)
- RsmI, 16S rRNA C1402 (ribose-2'-O) methylase RsmI (COG0313; EC 2.1.1.198): B0W44_RS00200 (WP_077718265.1, 291 aa)
  cytidine(1402) in 16S rRNA + S-adenosyl-L-methionine = 2'-O-methylcytidine(1402) in 16S rRNA + S-adenosyl-L-homocysteine + H(+)
- RimM, 16S rRNA maturation factor RimM (COG0806): B0W44_RS07120 (WP_077719455.1, 174 aa)
- RsuA, 16S rRNA U516 or 23S rRNA U2605 pseudouridylate synthase RsuA (COG1187; EC 5.4.99.19): B0W44_RS13580 (WP_077720496.1, 238 aa)
  uridine(516) in 16S rRNA = pseudouridine(516) in 16S rRNA
- YbeY, 16S rRNA maturation RNase YbeY (COG0319): B0W44_RS05745 (WP_077719183.1, 154 aa)
Not found in this genome: IMP4 (COG2136), Nop10 (COG2260), Tsr3 (COG2042), GAR1 (COG3277), RlmE (COG0293)
